# Protein biosynthesis > aminoacyl-tRNA synthetase activities > glutamyl-tRNA-dependent amidotransferase complex > component GatC

Organism: Malus domestica
Source: MapMan bin assignment (PLAZA 5.0)

Genes assigned to this bin (1):
- MD08G1108800

Identifier: 17.2.8.3
Parent bin: Protein biosynthesis > aminoacyl-tRNA synthetase activities > glutamyl-tRNA-dependent amidotransferase complex
